Protein lipoylation via endogenous pathway in Allochromatium vinosum DSM 180

Class: Protein modification. Proteins placed by automatic annotation (unreviewed entries).

Sub-pathway: protein N(6)-(lipoyl)lysine from octanoyl-[acyl-carrier-protein]
Step 1 of 2: lipoyl(octanoyl) transferase (EC 2.3.1.181). Genes: lipB (Alvin_2867, D3RQT9)
  octanoyl-[ACP] + L-lysyl-[protein] = N(6)-octanoyl-L-lysyl-[protein] + holo-[ACP] + H(+) [RHEA:17665]
Step 2 of 2: lipoyl synthase (EC 2.8.1.8). Genes: lipA (Alvin_2543, D3RP63)
  [[Fe-S] cluster scaffold protein carrying a second [4Fe-4S](2+) cluster] + N(6)-octanoyl-L-lysyl-[protein] + 2 oxidized [2Fe-2S]-[ferredoxin] + 2 S-adenosyl-L-methionine + 4 H(+) = [[Fe-S] cluster scaffold protein] + N(6)-[(R)-dihydrolipoyl]-L-lysyl-[protein] + 4 Fe(3+) + 2 hydrogen sulfide + 2 5'-deoxyadenosine + 2 L-methionine + 2 reduced [2Fe-2S]-[ferredoxin] [RHEA:16585]
